Glutamate biosynthesis I

Organism: Oryza longistaminata
Source: Plant Reactome R-OLO-1119596; GO: L-glutamate biosynthetic process (GO:0097054)

Inferred computationally, by protein orthology, from the curated rice pathway; names of forms and residue numbers follow that pathway's proteins.

Part of: Amino acid biosynthesis

Steps:

1. glutamate synthase (NADPH)
L-Gln + 2OG + NADPH + H+ -> 2 L-Glu + NADP+
Location: plastid stroma
Enzyme or catalyst: glutamate synthase (NADPH) [cytosol], glutamate synthase (NADPH) activity (EC 1.4.1.13)
Where:
  L-Gln = L-glutamine zwitterion
  2OG = 2-oxoglutarate(2-)
  L-Glu = L-glutamate(1-)
  glutamate synthase (NADPH) = any of KN540807.1_FG002, KN539225.1_FG005, KN538682.1_FG094

Participating genes (3): KN538682.1_FG094, KN539225.1_FG005, KN540807.1_FG002